Secondary metabolism > phenolics > flavonoid biosynthesis > aurones > aureusidin synthase
Brachypodium distachyon, MapMan bin assignment (PLAZA 5.0)

Identifier: 9.2.2.8.1
Parent bin: Secondary metabolism > phenolics > flavonoid biosynthesis > aurones

Genes assigned to this bin (6):
LOC100822036 LOC100824492 LOC100825583 LOC100825713 LOC100830475 LOC100846615
